MapMan bin: Cytoskeleton organisation > microtubular network > microtubule dynamics > cortical microtubule organisation > Exocyst complex recruiting factor (VETH)
Species: Panicum hallii
Database: MapMan bin assignment (PLAZA 5.0)
Identifier: 20.1.5.4.1
Parent bin: Cytoskeleton organisation > microtubular network > microtubule dynamics > cortical microtubule organisation

Genes assigned to this bin (3):
- Pahal.2G383500
- Pahal.8G044200
- Pahal.3G043500
